C4 photosynthetic carbon assimilation cycle, NADP-ME type

Organism: Solanum tuberosum
Source: PotatoCyc table of 20230103 (computationally predicted pathway/genome database)

Reactions in order:
1. pyruvate + phosphate + ATP <=> H+ + phosphoenolpyruvate + AMP + diphosphate (EC 2.7.9.1; PYRUVATEORTHOPHOSPHATE-DIKINASE-RXN)
   enzyme: pyruvate phosphate dikinase, encoded by Soltu.DM.01G023530
   follows step 6, 5
2. phosphoenolpyruvate + hydrogen carbonate => phosphate + oxaloacetate (EC 4.1.1.31; PEPCARBOX-RXN)
   enzyme: phosphoenolpyruvate carboxylase, encoded by Soltu.DM.04G001340, Soltu.DM.07G020790, Soltu.DM.07G023670, Soltu.DM.10G002820, Soltu.DM.12G030080
3. H+ + NADPH + oxaloacetate <=> (S)-malate + NADP+ (EC 1.1.1.82; MALATE-DEHYDROGENASE-NADP+-RXN)
   enzyme: malate dehydrogenase (NADP(+)), encoded by Soltu.DM.03G035720, Soltu.DM.05G014380, Soltu.DM.05G019720, Soltu.DM.08G014620, Soltu.DM.10G013770, Soltu.DM.12G010030, Soltu.DM.12G025380
   enzyme: malate dehydrogenase (NADP), encoded by Soltu.DM.11G004640
4. (S)-malate => (S)-malate [out] (TRANS-RXN-374)
   no enzyme is linked to this step in the database
5. (S)-malate + NADP+ => pyruvate + CO2 + NADPH (EC 1.1.1.40; MALIC-NADP-RXN)
   enzyme: malate dehydrogenase, encoded by Soltu.DM.03G035720, Soltu.DM.05G014380, Soltu.DM.05G019720, Soltu.DM.08G014620, Soltu.DM.10G013770, Soltu.DM.11G004640, Soltu.DM.12G010030, Soltu.DM.12G025380
   follows step 3
6. pyruvate [in] => pyruvate [out] (TRANS-RXN0-570; location: inner membrane (sensu Gram-negative Bacteria))
   no enzyme is linked to this step in the database
7. hydrogen carbonate + H+ <=> CO2 + H2O (EC 4.2.1.1; RXN0-5224)
   no enzyme is linked to this step in the database

Genes (14): Soltu.DM.01G023530, Soltu.DM.04G001340, Soltu.DM.07G020790, Soltu.DM.07G023670, Soltu.DM.10G002820, Soltu.DM.12G030080, Soltu.DM.03G035720, Soltu.DM.05G014380, Soltu.DM.05G019720, Soltu.DM.08G014620, Soltu.DM.10G013770, Soltu.DM.11G004640, Soltu.DM.12G010030, Soltu.DM.12G025380

Identifier: PWY-241
Synonyms: PCA cycle; C4 photosynthesis
Pathway class: Photosynthesis
Expected taxonomic range: Embryophyta
Evidence in the reference record: computational

Summary (from the reference record of this pathway):
RUBISCO (ribulose bisphosphate carboxylase/oxygenase) has both carboxylase (photosynthetic CO2 fixation) and oxygenase (photorespiration) activity. The carboxylase activity requires high CO2/O2 ratio to fix CO2, whereas the oxygenase activity acts at a decreased CO2/O2 ratio. At the time of RUBISCO's first evolution, atmospheric CO2 concentration was very high and favored carboxylase activity. However, later in evolution, atmospheric O2 began to rise and RUBISCO oxygenase activity increased while carboxylase activity decreased. At current CO2 levels, photorespiration can reduce photosynthesis by more than 40%. C4 plants have evolved to response to lowered CO2 level. The C4 photosynthetic carbon assimilation cycle transports CO2 from mesophyll cells to bundle sheath cells via C4 acids and generates a much higher concentration of CO2 in the bundle sheath cells. The result is a suppression of photorespiration and the maximization of photosynthesis. There are three variations of the C4 photosynthetic carbon assimilation cycle. Here the presented one is the so-called NADP-ME (NADP-malic enzyme) variant, found in major C4 crops such as maize, sorghum, and sugar cane.
